# Protein modification > phosphorylation > protein serine/threonine phosphatase superfamily > PPM/PP2C Mn/Mg-dependent phosphatase families > clade E phosphatase

Organism: Zea mays
Source: MapMan bin assignment (PLAZA 5.0)

Genes assigned to this bin (11):
- LOC103653562 (probable protein phosphatase 2C 75)
- LOC103654672 (probable protein phosphatase 2C 14)
- LOC100383303 (putative protein phosphatase 2C family protein)
- LOC100191414 (putative protein phosphatase 2C 1)
- LOC103627089 (probable protein phosphatase 2C 12)
- LOC100272727 (putative protein phosphatase 2C family protein)
- LOC100285228 (catalytic/ protein phosphatase type 2C)
- Zm00001eb107130
- LOC100281394 (uncharacterized LOC100281394)
- LOC100273364 (putative protein phosphatase 2C family protein)
- LOC100285668 (uncharacterized LOC100285668)

Identifier: 18.4.25.2.5
Parent bin: Protein modification > phosphorylation > protein serine/threonine phosphatase superfamily > PPM/PP2C Mn/Mg-dependent phosphatase families
